EMBL GEMs Demequina aestuarii NBRC 106260: Cell Envelope Biosynthesis
Organism: Demequina aestuarii NBRC 106260
64 reactions and 37 genes.
The model file names no subsystems; reactions are grouped by the subsystem or pathway that their identifiers have in BiGG, VMH, KEGG or MetaCyc, so a group may be only a fragment of its pathway.

1. 3-oxoacyl-[acyl-carrier-protein] reductase (n-C4:0), EC 1.1.1.100
   Acetoacetyl-ACP + H+ + NADPH ⇌ (3R)-3-Hydroxyacyl-[acyl-carrier protein] + NADP+  (cytosol)
   Genes: WP_062132239.1 or WP_062133354.1 or WP_062133931.1 or WP_062133996.1 or WP_062137579.1

2. 3-hydroxyacyl-[acyl-carrier-protein] dehydratase (n-C4:0), EC 4.2.1.58
   (3R)-3-Hydroxyacyl-[acyl-carrier protein] → But-2-enoyl-[acyl-carrier protein] + H2O  (cytosol)

3. Enoyl-[acyl-carrier-protein] reductase (NADH) (n-C4:0), EC 2.3.1.-
   But-2-enoyl-[acyl-carrier protein] + H+ + NADH → Butyryl-ACP (n-C4:0ACP) + NAD+  (cytosol)

4. 3-oxoacyl-[acyl-carrier-protein] synthase (n-C6:0), EC 2.3.1.86
   Butyryl-ACP (n-C4:0ACP) + H+ + Malonyl-[acyl-carrier protein] → 3-Oxohexanoyl-[acyl-carrier protein] + Acyl carrier protein + CO2  (cytosol)

5. 3-oxoacyl-[acyl-carrier-protein] reductase (n-C6:0), EC 2.3.1.86
   3-Oxohexanoyl-[acyl-carrier protein] + H+ + NADPH ⇌ (R)-3-Hydroxyhexanoyl-[acyl-carrier protein] + NADP+  (cytosol)
   Genes: WP_062132239.1 or WP_062133354.1 or WP_062133931.1 or WP_062133996.1 or WP_062137579.1

6. Acyl-[acyl-carrier-protein] synthetase  (n-C16:0), EC 6.2.1.20
   Acyl carrier protein + ATP + Hexadecanoate (n-C16:0) → AMP + Palmitoyl-ACP (n-C16:0ACP) + Diphosphate  (cytosol)

7. Acyl-[acyl-carrier-protein] synthetase  (n-C16:1)
   Acyl carrier protein + ATP + Hexadecenoate (n-C16:1) → AMP + Cis-hexadec-9-enoyl-[acyl-carrier protein] (n-C16:1) + Diphosphate  (cytosol)

8. Acyl-[acyl-carrier-protein] synthetase  (n-C12:0), EC 6.2.1.
   Acyl carrier protein + ATP + Dodecanoate (n-C12:0) → AMP + Dodecanoyl-ACP (n-C12:0ACP) + Diphosphate  (cytosol)

9. Acyl-[acyl-carrier-protein] synthetase  (n-C8:0), EC 6.2.1.
   Acyl carrier protein + ATP + Octanoate (n-C8:0) → AMP + Octanoyl-ACP (n-C8:0ACP) + Diphosphate  (cytosol)

10. 3-oxoacyl-[acyl-carrier-protein] synthase (n-C10:0), EC 2.3.1.86
   H+ + Malonyl-[acyl-carrier protein] + Octanoyl-ACP (n-C8:0ACP) → 3-Oxodecanoyl-[acyl-carrier protein] + Acyl carrier protein + CO2  (cytosol)

11. 3-oxoacyl-[acyl-carrier-protein] reductase (n-C10:0), EC 2.3.1.86
   3-Oxodecanoyl-[acyl-carrier protein] + H+ + NADPH ⇌ (R)-3-Hydroxydecanoyl-[acyl-carrier protein] + NADP+  (cytosol)
   Genes: WP_062132239.1 or WP_062133354.1 or WP_062133931.1 or WP_062133996.1 or WP_062137579.1

12. D-alanine-D-alanine ligase (reversible), EC 6.3.2.4
   2 D-Alanine + ATP ⇌ ADP + D-Alanyl-D-alanine + H+ + Phosphate  (cytosol)
   Genes: WP_062132773.1 or WP_062136676.1 or WP_084631958.1

13. UDP-N-acetylmuramoyl-L-alanyl-D-glutamyl-meso-2,6-diaminopimeloyl-D-alanyl-D-alanine synthetase, EC 6.3.2.10
   D-Alanyl-D-alanine + ATP + UDP-N-acetylmuramoyl-L-alanyl-D-gamma-glutamyl-meso-2,6-diaminopimelate → ADP + H+ + Phosphate + UDP-N-acetylmuramoyl-L-alanyl-D-glutamyl-meso-2,6-diaminopimeloyl-D-alanyl-D-alanine  (cytosol)
   Genes: WP_062134655.1

14. Phospho-N-acetylmuramoyl-pentapeptide-transferase (meso-2,6-diaminopimelate), EC 2.7.8.13
   Undecaprenyl phosphate + UDP-N-acetylmuramoyl-L-alanyl-D-glutamyl-meso-2,6-diaminopimeloyl-D-alanyl-D-alanine → Undecaprenyl-diphospho-N-acetylmuramoyl-L-alanyl-D-glutamyl-meso-2,6-diaminopimeloyl-D-alanyl-D-alanine + UMP  (cytosol)
   Genes: WP_062134653.1

15. UDP-N-acetylglucosamine-N-acetylmuramyl-(pentapeptide)pyrophosphoryl-undecaprenol N-acetylglucosamine transferase, EC 2.4.1.227
   UDP-N-acetyl-D-glucosamine + Undecaprenyl-diphospho-N-acetylmuramoyl-L-alanyl-D-glutamyl-meso-2,6-diaminopimeloyl-D-alanyl-D-alanine → H+ + Undecaprenyl-diphospho-N-acetylmuramoyl-(N-acetylglucosamine)-L-ala-D-glu-meso-2,6-diaminopimeloyl-D-ala-D-ala + UDP  (cytosol)
   Genes: WP_062137015.1

16. Ethanolamine ammonia-lyase, EC 4.3.1.7
   Ethanolamine → Acetaldehyde + Ammonium  (cytosol)

17. Fatty-acid-CoA ligase (decanoate transport via vectoral Co-A coupling)
   ATP [cytosol] + CoA [cytosol] + Decanoate (n-C10:0) [periplasm] + H+ [periplasm] → AMP [cytosol] + Decanoyl-CoA (n-C10:0CoA) [cytosol] + H+ [cytosol] + Diphosphate [cytosol]
   Genes: WP_062136934.1

18. Fatty-acid-CoA thioesterase (decanoate), EC 3.1.2.2
   Decanoyl-CoA (n-C10:0CoA) + H2O → CoA + Decanoate (n-C10:0) + H+  (cytosol)
   Genes: WP_062135420.1

19. Fatty-acid-CoA ligase (dodecanoate transport via vectoral Co-A coupling)
   ATP [cytosol] + CoA [cytosol] + Dodecanoate (n-C12:0) [periplasm] + H+ [periplasm] → AMP [cytosol] + Dodecanoyl-CoA (n-C12:0CoA) [cytosol] + H+ [cytosol] + Diphosphate [cytosol]
   Genes: WP_062136934.1

20. Fatty-acid-CoA thioesterase (dodecanoate), EC 3.1.2.2
   Dodecanoyl-CoA (n-C12:0CoA) + H2O → CoA + Dodecanoate (n-C12:0) + H+  (cytosol)
   Genes: WP_062135420.1

21. Fatty-acid-CoA ligase (tetradecanoate transport via vectoral Co-A coupling)
   ATP [cytosol] + CoA [cytosol] + H+ [periplasm] + Tetradecanoate (n-C14:0) [periplasm] → AMP [cytosol] + H+ [cytosol] + Diphosphate [cytosol] + Tetradecanoyl-CoA (n-C14:0CoA) [cytosol]
   Genes: WP_062136934.1

22. Fatty-acid-CoA thioesterase (tetradecanoate), EC 3.1.2.2
   H2O + Tetradecanoyl-CoA (n-C14:0CoA) → CoA + H+ + Tetradecanoate (n-C14:0)  (cytosol)
   Genes: WP_062135420.1

23. Fatty-acid-CoA ligase (tetradecenoate transport via vectoral Co-A coupling)
   ATP [cytosol] + CoA [cytosol] + H+ [periplasm] + Tetradecenoate (n-C14:1) [periplasm] → AMP [cytosol] + H+ [cytosol] + Diphosphate [cytosol] + Tetradecenoyl-CoA (n-C14:1CoA) [cytosol]
   Genes: WP_062136934.1

24. Fatty-acid-CoA thioesterase (tetradecenoate)
   H2O + Tetradecenoyl-CoA (n-C14:1CoA) → CoA + H+ + Tetradecenoate (n-C14:1)  (cytosol)
   Genes: WP_062135420.1

25. Fatty-acid-CoA ligase (hexadecanoate transport via vectoral Co-A coupling)
   ATP [cytosol] + CoA [cytosol] + H+ [periplasm] + Hexadecanoate (n-C16:0) [periplasm] → AMP [cytosol] + H+ [cytosol] + Palmitoyl-CoA (n-C16:0CoA) [cytosol] + Diphosphate [cytosol]
   Genes: WP_062136934.1

26. Fatty-acid-CoA thioesterase (hexadecanoate), EC 3.1.2.22
   H2O + Palmitoyl-CoA (n-C16:0CoA) → CoA + H+ + Hexadecanoate (n-C16:0)  (cytosol)
   Genes: WP_062135420.1

27. Fatty-acid-CoA ligase (hexadecenoate transport via vectoral Co-A coupling)
   ATP [cytosol] + CoA [cytosol] + H+ [periplasm] + Hexadecenoate (n-C16:1) [periplasm] → AMP [cytosol] + H+ [cytosol] + Hexadecenoyl-CoA (n-C16:1CoA) [cytosol] + Diphosphate [cytosol]
   Genes: WP_062136934.1

28. Fatty-acid-CoA thioesterase (hexadecenoate)
   H2O + Hexadecenoyl-CoA (n-C16:1CoA) → CoA + H+ + Hexadecenoate (n-C16:1)  (cytosol)
   Genes: WP_062135420.1

29. Fatty-acid-CoA ligase (octadecanoate transport via vectoral Co-A coupling)
   ATP [cytosol] + CoA [cytosol] + H+ [periplasm] + Octadecanoate (n-C18:0) [periplasm] → AMP [cytosol] + H+ [cytosol] + Diphosphate [cytosol] + Stearoyl-CoA (n-C18:0CoA) [cytosol]
   Genes: WP_062136934.1

30. Fatty-acid-CoA thioesterase (octadecanoate), EC 3.1.2.2
   H2O + Stearoyl-CoA (n-C18:0CoA) → CoA + H+ + Octadecanoate (n-C18:0)  (cytosol)
   Genes: WP_062135420.1

31. Fatty-acid-CoA ligase (octadecenoate transport via vectoral Co-A coupling)
   ATP [cytosol] + CoA [cytosol] + H+ [periplasm] + Octadecenoate (n-C18:1) [periplasm] → AMP [cytosol] + H+ [cytosol] + Octadecenoyl-CoA (n-C18:1CoA) [cytosol] + Diphosphate [cytosol]
   Genes: WP_062136934.1

32. Fatty-acid-CoA thioesterase (octadecenoate)
   H2O + Octadecenoyl-CoA (n-C18:1CoA) → CoA + H+ + Octadecenoate (n-C18:1)  (cytosol)
   Genes: WP_062135420.1

33. Fatty-acid-CoA ligase (hexanoate transport via vectoral Co-A coupling)
   ATP [cytosol] + CoA [cytosol] + H+ [periplasm] + Hexanoate (n-C6:0) [periplasm] → AMP [cytosol] + H+ [cytosol] + Hexanoyl-CoA (n-C6:0CoA) [cytosol] + Diphosphate [cytosol]
   Genes: WP_062136934.1

34. Fatty-acid-CoA thioesterase (hexanoate)
   H2O + Hexanoyl-CoA (n-C6:0CoA) → CoA + H+ + Hexanoate (n-C6:0)  (cytosol)
   Genes: WP_062135420.1

35. Fatty-acid-CoA ligase (octanoate transport via vectoral Co-A coupling)
   ATP [cytosol] + CoA [cytosol] + H+ [periplasm] + Octanoate (n-C8:0) [periplasm] → AMP [cytosol] + H+ [cytosol] + Octanoyl-CoA (n-C8:0CoA) [cytosol] + Diphosphate [cytosol]
   Genes: WP_062136934.1

36. Fatty-acid-CoA thioesterase (octanoate)
   H2O + Octanoyl-CoA (n-C8:0CoA) → CoA + H+ + Octanoate (n-C8:0)  (cytosol)
   Genes: WP_062135420.1

37. Glucosamine-1-phosphate N-acetyltransferase, EC 2.3.1.157
   Acetyl-CoA + D-Glucosamine 1-phosphate → N-Acetyl-D-glucosamine 1-phosphate + CoA + H+  (cytosol)
   Genes: WP_084631715.1

38. UDP-N-acetylglucosamine diphosphorylase, EC 2.7.7.23
   N-Acetyl-D-glucosamine 1-phosphate + H+ + UTP → Diphosphate + UDP-N-acetyl-D-glucosamine  (cytosol)
   Genes: WP_084631715.1

39. UDP-N-acetylglucosamine 1-carboxyvinyltransferase, EC 2.5.1.7
   Phosphoenolpyruvate + UDP-N-acetyl-D-glucosamine → Phosphate + UDP-N-acetyl-3-O-(1-carboxyvinyl)-D-glucosamine  (cytosol)
   Genes: WP_062132764.1

40. UDP-N-acetylenolpyruvoylglucosamine reductase, EC 1.3.1.98
   H+ + NADPH + UDP-N-acetyl-3-O-(1-carboxyvinyl)-D-glucosamine → NADP+ + UDP-N-acetylmuramate  (cytosol)
   Genes: WP_062131404.1

41. UDP-N-acetylmuramoyl-L-alanine synthetase, EC 6.3.2.8
   L-Alanine + ATP + UDP-N-acetylmuramate → ADP + H+ + Phosphate + UDP-N-acetylmuramoyl-L-alanine  (cytosol)
   Genes: WP_084631897.1

42. UDP-N-acetylmuramoyl-L-alanyl-D-glutamate synthetase, EC 6.3.2.9
   ATP + D-Glutamate + UDP-N-acetylmuramoyl-L-alanine → ADP + H+ + Phosphate + UDP-N-acetylmuramoyl-L-alanyl-D-glutamate  (cytosol)
   Genes: WP_062137018.1

43. UDP-N-acetylmuramoyl-L-alanyl-D-glutamyl-meso-2,6-diaminopimelate synthetase, EC 6.3.2.13
   Meso-2,6-Diaminoheptanedioate + ATP + UDP-N-acetylmuramoyl-L-alanyl-D-glutamate → ADP + H+ + Phosphate + UDP-N-acetylmuramoyl-L-alanyl-D-gamma-glutamyl-meso-2,6-diaminopimelate  (cytosol)
   Genes: WP_084631898.1

44. Alpha-D-glucose cytidylyltransferase, EC 2.7.7.33
   CTP + D-Glucose 1-phosphate + H+ ⇌ Diphosphate + CDP-glucose  (cytosol)

45. CDP glucose 4 6 dehydratase, EC 4.2.1.45
   CDP-glucose → H2O + CDP-4-dehydro-6-deoxy-D-glucose  (cytosol)

46. CDP 4 dehydro 6 deoxyglucose reductase
   H+ + NADH + CDP-4-dehydro-6-deoxy-D-glucose → H2O + NAD+ + CDP-4-dehydro-3-6-dideoxy-D-glucose  (cytosol)

47. CDP abequose synthase
   H+ + NADH + CDP-4-dehydro-3-6-dideoxy-D-glucose → NAD+ + CDP-abequose  (cytosol)

48. Abequosyl transferase
   CDP-abequose + Undecaprenyl diphosphate galactose-rhamnose-mannose → CDP + H+ + Undecaprenyl diphosphate galactose-rhamnose-mannose-abequose  (cytosol)

49. O-antigen Acetyl-Transferase
   Acetyl-CoA + Undecaprenyl diphosphate galactose-rhamnose-mannose-abequose → CoA + Undecaprenyl diphosphate galactose-rhamnose-mannose-abequose-acetyl  (cytosol)

50. Glucose-1-phosphate thymidylyltransferase, EC 2.7.7.24
   DTTP + D-Glucose 1-phosphate + H+ → DTDPglucose + Diphosphate  (cytosol)
   Genes: WP_062133873.1 or WP_062136378.1

51. DTDPglucose 4,6-dehydratase, EC 4.2.1.46
   DTDPglucose → DTDP-4-dehydro-6-deoxy-D-glucose + H2O  (cytosol)
   Genes: WP_062133876.1 or WP_062136375.1

52. DTDP-4-dehydrorhamnose 3,5-epimerase, EC 5.1.3.13
   DTDP-4-dehydro-6-deoxy-D-glucose → DTDP-4-dehydro-6-deoxy-L-mannose  (cytosol)
   Genes: WP_062136372.1

53. DTDP-4-dehydrorhamnose reductase, EC 1.1.1.133
   DTDP-4-dehydro-6-deoxy-L-mannose + H+ + NADPH → DTDP-L-rhamnose + NADP+  (cytosol)
   Genes: WP_084631759.1

54. Rhamnosyl transferase
   DTDP-L-rhamnose + Undecaprenyl diphosphate galactose → DTDP + H+ + Undecaprenyl diphosphate galactose-rhamnose  (cytosol)

55. Mannosyl transferase
   GDP-D-mannose + Undecaprenyl diphosphate galactose-rhamnose → GDP + H+ + Undecaprenyl diphosphate galactose-rhamnose-mannose  (cytosol)

56. UTP-glucose-1-phosphate uridylyltransferase (irreversible), EC 2.7.7.9
   D-Glucose 1-phosphate + H+ + UTP → Diphosphate + UDPglucose  (cytosol)
   Genes: WP_062130914.1

57. UDPglucose 6-dehydrogenase, EC 1.1.1.22
   H2O + 2 NAD+ + UDPglucose → 3 H+ + 2 NADH + UDP-D-glucuronate  (cytosol)
   Genes: WP_062130995.1 or WP_062136214.1

58. Glutamine-fructose-6-phosphate transaminase, EC 2.6.1.16
   D-Fructose 6-phosphate + L-Glutamine → D-Glucosamine 6-phosphate + L-Glutamate  (cytosol)
   Genes: WP_062131590.1

59. Phosphoglucosamine mutase, EC 5.4.2.10
   D-Glucosamine 1-phosphate ⇌ D-Glucosamine 6-phosphate  (cytosol)
   Genes: WP_062137639.1

60. Glutamate racemase, EC 5.1.1.3
   D-Glutamate ⇌ L-Glutamate  (cytosol)
   Genes: WP_062135540.1

61. Mannose-1-phosphate guanylyltransferase (GDP), EC 2.7.7.22
   GDP + H+ + D-Mannose 1-phosphate → GDP-D-mannose + Phosphate  (cytosol)
   Genes: WP_062137160.1

62. Myo-inositol 1-phosphatase, EC 3.1.3.25
   H2O + 1D-myo-Inositol 1-phosphate → Myo-Inositol + Phosphate  (cytosol)
   Genes: WP_062132033.1 or WP_062133475.1 or WP_062136433.1

63. Undecaprenyl-diphosphatase
   H2O + Undecaprenyl diphosphate → H+ + Phosphate + Undecaprenyl phosphate  (cytosol)
   Genes: WP_062134210.1 or WP_084631779.1

64. Undecaprenol-phosphate galactosephosphotransferase
   2 H+ + Undecaprenyl phosphate + UDPgalactose → UMP + Undecaprenyl diphosphate galactose  (cytosol)

Genes: WP_062132239.1, WP_062133354.1, WP_062133931.1, WP_062133996.1, WP_062137579.1, WP_062132773.1, WP_062136676.1, WP_084631958.1, WP_062135420.1, WP_062136934.1, WP_084631715.1, WP_062133873.1, WP_062136378.1, WP_062130914.1, WP_062131590.1, WP_062135540.1, WP_062137160.1, WP_062132033.1, WP_062133475.1, WP_062136433.1, WP_062134653.1, WP_062137639.1, WP_062136372.1, WP_084631759.1, WP_062133876.1, WP_062136375.1, WP_084631898.1, WP_062132764.1, WP_062137015.1, WP_062137018.1, WP_084631897.1, WP_062131404.1, WP_062134210.1, WP_084631779.1, WP_062130995.1, WP_062136214.1, WP_062134655.1